A KEGG organism pathway
Organism: Sphingobium sp. TKS (Prokaryotes > Bacteria > Alphaproteobacteria > Sphingobium)
Projected from a reference pathway through KEGG orthologs, so not all of it need apply to this organism.

[Genes]
- K426_13965: endonuclease III [K10773; EC 3.2.2.-, 4.2.99.18]
- K426_05095: uracil-DNA glycosylase [K03648; EC 3.2.2.27]
- K426_00940: HhH-GPD family protein [K03575; EC 3.2.2.31]
- K426_17765: formamidopyrimidine/5-formyluracil/5-hydroxymethyluracil DNA glycosylase [K10563; EC 3.2.2.23, 4.2.99.18]
- K426_19935: DNA-3-methyladenine glycosylase II [K01247; EC 3.2.2.21]
- K426_00255: DNA-3-methyladenine glycosylase I [K01246; EC 3.2.2.20]
- K426_12280: 2-amino-4-hydroxy-6-hydroxymethyldihydropteridine pyrophosphokinase [K21929; EC 3.2.2.27]
- K426_13395: uracil-DNA glycosylase [K21929; EC 3.2.2.27]
- K426_10945: exodeoxyribonuclease III Xth [K01142; EC 3.1.11.2]
- K426_15290: exodeoxyribonuclease III Xth [K01142; EC 3.1.11.2]
- K426_20970: exodeoxyribonuclease III [K01142; EC 3.1.11.2]
- K426_06625: DNA polymerase I [K02335; EC 2.7.7.7]
- K426_19480: single-stranded-DNA-specific exonuclease RecJ [K07462; EC 3.1.-.-]
- K426_15660: NAD-dependent DNA ligase [K01972; EC 6.5.1.2]

The pathway described above: Base excision repair - Sphingobium sp. TKS
KEGG pathway spht03410
Class: Genetic Information Processing > Replication and repair
